Lipid IV(A) biosynthesis in Asticcacaulis excentricus CB 48

Class: Glycolipid biosynthesis. Proteins placed by automatic annotation (unreviewed entries).

Sub-pathway: lipid IV(A) from (3R)-3-hydroxytetradecanoyl-[acyl-carrier-protein] and UDP-N-acetyl-alpha-D-glucosamine
Step 1 of 6: acyl-[acyl-carrier-protein]--UDP-N-acetylglucosamine O-acyltransferase (EC 2.3.1.129). Genes: lpxA (Astex_2855, E8RSM2)
  a (3R)-hydroxyacyl-[ACP] + UDP-N-acetyl-alpha-D-glucosamine = a UDP-3-O-[(3R)-3-hydroxyacyl]-N-acetyl-alpha-D-glucosamine + holo-[ACP] [RHEA:67812]
Step 2 of 6: UDP-3-O-acyl-N-acetylglucosamine deacetylase (EC 3.5.1.108). Genes: lpxC (Astex_1671, E8RR19)
  a UDP-3-O-[(3R)-3-hydroxyacyl]-N-acetyl-alpha-D-glucosamine + H2O = a UDP-3-O-[(3R)-3-hydroxyacyl]-alpha-D-glucosamine + acetate [RHEA:67816]
Step 6 of 6: tetraacyldisaccharide 4'-kinase (EC 2.7.1.130). Genes: lpxK (Astex_3513, E8RUL8)
  a lipid A disaccharide + ATP = a lipid IVA + ADP + H(+) [RHEA:67840]
